A KEGG organism pathway
Organism: Brucella pseudogrignonensis (Prokaryotes > Bacteria > Alphaproteobacteria > Brucella)
The steps and any description are KEGG's general ones. This genome's genes are matched to them by orthology.

## Reactions
- L-Methionine => S-Adenosyl-L-methionine. Orthophosphate + Diphosphate + S-Adenosyl-L-methionine <=> ATP + L-Methionine + H2O (R00177, EC 2.5.1.6). Catalysed by S-adenosylmethionine synthetase: A8A54_18060.
- 3-Dehydroshikimate => 3,5-Dehydroshikimate. 3-Dehydroshikimate + NADP+ <=> 3,5-Dehydroshikimate + NADPH + H+ (R12885, EC 1.1.1.25). Catalysed by shikimate dehydrogenase: A8A54_17460.

Name of this pathway: Biosynthesis of various plant secondary metabolites - Brucella pseudogrignonensis
KEGG pathway ops00999
Class: Metabolism > Biosynthesis of other secondary metabolites
